AGORA2 Aeromonas jandaei Riv2: Terpenoid backbone biosynthesis
Organism: Aeromonas jandaei Riv2
14 reactions and 8 genes.

reaction | equation | compartment | EC | gene rule | PMID
1-deoxy-D-xylulose 5-phosphate synthase | Glyceraldehyde 3-phosphate + H+ + Pyruvate -> CO2 + 1-deoxy-D-xylulose 5-phosphate | cytosol | 4.1.3.37 | g.239699.CDS.641 | -
1-deoxy-D-xylulose reductoisomerase, reversible | 1-deoxy-D-xylulose 5-phosphate + H+ + NADPH <-> 2-C-methyl-D-erythritol 4-phosphate + NADP+ | cytosol | 1.1.1.267 | g.239699.CDS.314 | -
2-C-methyl-D-erythritol 4-phosphate cytidylyltransferase | 2-C-methyl-D-erythritol 4-phosphate + CTP + H+ -> 4-(cytidine 5-diphospho)-2-C-methyl-D-erythritol + Diphosphate | cytosol | 2.7.7.60 | g.239699.CDS.3704 | -
4-(cytidine 5-diphospho)-2-C-methyl-D-erythritol kinase | 4-(cytidine 5-diphospho)-2-C-methyl-D-erythritol + ATP -> 2-phospho-4-(cytidine 5-diphospho)-2-C-methyl-D-erythritol + ADP + H+ | cytosol | 2.7.1.148 | g.239699.CDS.3988 | -
2-C-methyl-D-erythritol 2,4-cyclodiphosphate synthase | 2-phospho-4-(cytidine 5-diphospho)-2-C-methyl-D-erythritol -> 2-C-methyl-D-erythritol 2,4-cyclodiphosphate + CMP | cytosol | 4.6.1.12 | g.239699.CDS.3573 | -
2C-methyl-D-erythritol 2,4 cyclodiphosphate dehydratase | 2-C-methyl-D-erythritol 2,4-cyclodiphosphate + NADH -> 1-hydroxy-2-methyl-2-(E)-butenyl 4-diphosphate + H2O + NAD+ | cytosol | 1.17.7.1 | g.239699.CDS.5 | -
1-hydroxy-2-methyl-2-(E)-butenyl 4-diphosphate reductase (dmpp) | 1-hydroxy-2-methyl-2-(E)-butenyl 4-diphosphate + H+ + NADH -> Dimethylallyl diphosphate + H2O + NAD+ | cytosol | 1.17.1.2 | g.239699.CDS.1672 | -
4-hydroxy-3-methylbut-2-enyl diphosphate reductase (NADP), reversible | 1-hydroxy-2-methyl-2-(E)-butenyl 4-diphosphate + H+ + NADPH <-> Dimethylallyl diphosphate + H2O + NADP+ | cytosol | 1.17.1.2 | g.239699.CDS.1672 | -
1-hydroxy-2-methyl-2-(E)-butenyl 4-diphosphate reductase (ipdp) | 1-hydroxy-2-methyl-2-(E)-butenyl 4-diphosphate + H+ + NADH -> H2O + Isopentenyl diphosphate + NAD+ | cytosol | 1.17.1.2 | g.239699.CDS.1672 | -
geranylgeranyltranstransferase | 2-trans,6-trans,10-trans-geranylgeranyl diphosphate(3-) + Isopentenyl diphosphate -> all-trans-Pentaprenyl diphosphate + Diphosphate | cytosol | 2.5.1.81 | g.239699.CDS.3768 | -
trans-pentaprenyltranstransferase | Isopentenyl diphosphate + all-trans-Pentaprenyl diphosphate -> all-trans-Hexaprenyl diphosphate + Diphosphate | cytosol | 2.5.1.90 | g.239699.CDS.3768 | -
trans-hexaprenyltranstransferase | all-trans-Hexaprenyl diphosphate + Isopentenyl diphosphate -> all-trans-Heptaprenyl diphosphate + Diphosphate | cytosol | 2.5.1.30 | g.239699.CDS.3768 | -
all-trans-Heptaprenyltransferase | all-trans-Heptaprenyl diphosphate + Isopentenyl diphosphate -> all-trans-Octaprenyl diphosphate + Diphosphate | cytosol | 2.5.1.90 | g.239699.CDS.3768 | -
isopentenyl-diphosphateNAD(P)+ oxidoreductase | 1-hydroxy-2-methyl-2-(E)-butenyl 4-diphosphate + H+ + NADPH -> H2O + Isopentenyl diphosphate + NADP+ | cytosol | 1.17.1.2 | g.239699.CDS.1672 | -

Genes: g.239699.CDS.3988, g.239699.CDS.1672, g.239699.CDS.314, g.239699.CDS.641, g.239699.CDS.3768, g.239699.CDS.5, g.239699.CDS.3573, g.239699.CDS.3704